1,4-dihydroxy-2-naphthoate biosynthesis in Vibrio gigantis

Class: Quinol/quinone metabolism. Proteins placed by automatic annotation (unreviewed entries).

Sub-pathway: 1,4-dihydroxy-2-naphthoate from chorismate
Step 1 of 7: isochorismate synthase (EC 5.4.4.2). Genes: menF (F4W18_19575, A0A5M9NDI3)
  chorismate = isochorismate [RHEA:18985]
Step 2 of 7: 2-succinyl-5-enolpyruvyl-6-hydroxy-3-cyclohexene-1-carboxylic-acid synthase (EC 2.2.1.9). Genes: menD (F4W18_19580, A0A5M9NCS5)
  isochorismate + 2-oxoglutarate + H(+) = 5-enolpyruvoyl-6-hydroxy-2-succinyl-cyclohex-3-ene-1-carboxylate + CO2 [RHEA:25593]
Step 3 of 7: 2-succinyl-6-hydroxy-2,4-cyclohexadiene-1-carboxylate synthase (EC 4.2.99.20). Genes: menH (F4W18_19585, A0A5M9N8Y3)
  5-enolpyruvoyl-6-hydroxy-2-succinyl-cyclohex-3-ene-1-carboxylate = (1R,6R)-6-hydroxy-2-succinyl-cyclohexa-2,4-diene-1-carboxylate + pyruvate [RHEA:25597]
Step 4 of 7: o-succinylbenzoate synthase (EC 4.2.1.113). Genes: menC (F4W18_19595, A0A5M9NDH7)
  (1R,6R)-6-hydroxy-2-succinyl-cyclohexa-2,4-diene-1-carboxylate = 2-succinylbenzoate + H2O [RHEA:10196]
Step 6 of 7: 1,4-dihydroxy-2-naphthoyl-CoA synthase (EC 4.1.3.36). Genes: menB (F4W18_19590, A0A5M9N8Z7)
  2-succinylbenzoyl-CoA + H(+) = 1,4-dihydroxy-2-naphthoyl-CoA + H2O [RHEA:26562]
